L-serine biosynthesis in Propionibacterium ruminifibrarum

Class: Amino-acid biosynthesis. Proteins placed by automatic annotation (unreviewed entries).

Sub-pathway: L-serine from 3-phospho-D-glycerate
Step 1 of 3: phosphoglycerate dehydrogenase (EC 1.1.1.95); 2-oxoglutarate reductase (EC 1.1.1.399). Genes: PROPJV5_0234 (A0A375I1Y8)
  (2R)-3-phosphoglycerate + NAD(+) = 3-phosphooxypyruvate + NADH + H(+) [RHEA:12641]
  (R)-2-hydroxyglutarate + NAD(+) = 2-oxoglutarate + NADH + H(+) [RHEA:49612]
Step 2 of 3: phosphoserine transaminase (EC 2.6.1.52). Genes: PROPJV5_1444 (A0A375I0U7)
  O-phospho-L-serine + 2-oxoglutarate = 3-phosphooxypyruvate + L-glutamate [RHEA:14329]
  4-(phosphooxy)-L-threonine + 2-oxoglutarate = (R)-3-hydroxy-2-oxo-4-phosphooxybutanoate + L-glutamate [RHEA:16573]
